Pathway: Streptomycin biosynthesis - Alicyclobacillus acidocaldarius subsp. acidocaldarius DSM 446
KEGG pathway aac00521
Organism: Alicyclobacillus acidocaldarius subsp. acidocaldarius DSM 446 (Prokaryotes > Bacteria > Bacilli > Alicyclobacillus)
Genes are placed on KEGG's reference pathway by orthology. The organism may not use every step.
Class: Metabolism > Biosynthesis of other secondary metabolites

Reactions
- D-Glucose 1-phosphate <=> D-Glucose 6-phosphate (R08639, EC 5.4.2.2). Catalysed by phosphoglucomutase: Aaci_2578.
- 1D-myo-Inositol 3-phosphate => myo-Inositol. 1D-myo-Inositol 3-phosphate + H2O <=> myo-Inositol + Orthophosphate (R01187, EC 3.1.3.25). Catalysed by myo-inositol-1(or 4)-monophosphatase: Aaci_0995, Aaci_2288.
- D-Glucose => D-Glucose 6-phosphate. ATP + D-Glucose <=> ADP + D-Glucose 6-phosphate (R00299, EC 2.7.1.2). Catalysed by glucokinase: Aaci_0086.
